Organism: Solanum tuberosum
Source: MapMan bin assignment (Mercator4 v7, UniTato)

1 (4):
Soltu.DM.04G027300, Soltu.DM.11G008620, Soltu.DM.11G008710, Sotub11g006110

MapMan bin: 10 > 11 > 2 > 5
Identifier: 10.11.2.5
Parent bin: Phytohormone action > signalling peptides > CRP (cysteine-rich-peptide) category
Child terms with annotated genes: 10 > 11 > 2 > 5 > 1 (4)
